Triacylglycerol biosynthesis in Roseateles saccharophilus

Class: Glycerolipid metabolism. Proteins placed by automatic annotation (unreviewed entries).

Member: diacylglycerol O-acyltransferase (EC 2.3.1.20). Genes: EV671_102813 (A0A4R3UHB7), EV671_101761 (A0A4R3URA3), EV671_100535 (A0A4V2VSE0)
  an acyl-CoA + a 1,2-diacyl-sn-glycerol = a triacyl-sn-glycerol + CoA [RHEA:10868]
